IMP biosynthesis via de novo pathway in Paucilactobacillus wasatchensis

Class: Purine metabolism. Proteins placed by automatic annotation (unreviewed entries).

Sub-pathway: 5-amino-1-(5-phospho-D-ribosyl)imidazole-4-carboxamide from 5-amino-1-(5-phospho-D-ribosyl)imidazole-4-carboxylate
Step 2 of 2: adenylosuccinate lyase (EC 4.3.2.2). Genes: purB (WDC_0832, A0A0D1A6X9)
  (2S)-2-[5-amino-1-(5-phospho-beta-D-ribosyl)imidazole-4-carboxamido]succinate = 5-amino-1-(5-phospho-beta-D-ribosyl)imidazole-4-carboxamide + fumarate [RHEA:23920]
  N(6)-(1,2-dicarboxyethyl)-AMP = fumarate + AMP [RHEA:16853]
